Organism: Bifidobacterium oedipodis. Proteins placed by automatic annotation (unreviewed entries).

Sub-pathway: AMP from IMP
Step 1 of 2: adenylosuccinate synthase (EC 6.3.4.4). Genes: purA (G1C95_0537, A0A7Y0ENC5)
  IMP + L-aspartate + GTP = N(6)-(1,2-dicarboxyethyl)-AMP + GDP + phosphate + 2 H(+) [RHEA:15753]

Pathway: AMP biosynthesis via de novo pathway (purine metabolism) in Bifidobacterium oedipodis.
